A KEGG organism pathway
Organism: Zymobacter palmae (Prokaryotes > Bacteria > other Gammaproteobacteria > Zymobacter)
Derived from the reference map by orthology, which does not show that the pathway is active here.

Reactions
L-Leucine <=> 4-Methyl-2-oxopentanoate. L-Leucine + 2-Oxoglutarate <=> 4-Methyl-2-oxopentanoate + L-Glutamate (R01090, EC 2.6.1.42). Catalysed by branched-chain amino acid aminotransferase: ZBT109_2415.
Enzyme N6-(dihydrolipoyl)lysine => Enzyme N6-(lipoyl)lysine. Enzyme N6-(dihydrolipoyl)lysine + NAD+ <=> Enzyme N6-(lipoyl)lysine + NADH + H+ (R07618, EC 1.8.1.4). Catalysed by dihydrolipoyl dehydrogenase: ZBT109_0395, ZBT109_1177.
L-Valine <=> 3-Methyl-2-oxobutanoic acid. L-Valine + 2-Oxoglutarate <=> 3-Methyl-2-oxobutanoic acid + L-Glutamate (R01214, EC 2.6.1.42). Catalysed by branched-chain amino acid aminotransferase: ZBT109_2415.
L-Isoleucine <=> (S)-3-Methyl-2-oxopentanoic acid. L-Isoleucine + 2-Oxoglutarate <=> (S)-3-Methyl-2-oxopentanoic acid + L-Glutamate (R02199, EC 2.6.1.42). Catalysed by branched-chain amino acid aminotransferase: ZBT109_2415.
L-3-Aminoisobutanoate <=> (S)-Methylmalonate semialdehyde. L-3-Aminoisobutanoate + 2-Oxoglutarate <=> (S)-Methylmalonate semialdehyde + L-Glutamate (R04188, EC 2.6.1.22). Catalysed by 4-aminobutyrate aminotransferase / (S)-3-amino-2-methylpropionate transaminase / 5-aminovalerate transaminase: ZBT109_1538.

This pathway is Valine, leucine and isoleucine degradation - Zymobacter palmae.
KEGG pathway zpl00280
Class: Metabolism > Amino acid metabolism
